Organism: Nocardia brasiliensis ATCC 700358. Proteins placed by automatic annotation (unreviewed entries).

Other members. Genes: O3I_000260 (K0EMA6)

Pathway: prephenate biosynthesis (metabolic intermediate biosynthesis) in Nocardia brasiliensis ATCC 700358.
